Organism: Cardamine hirsuta
Source: MapMan bin assignment (PLAZA 5.0)

Hexose transporter (2):
CARHR197150, CARHR059780

Hexose transporter (3):
CARHR077110, CARHR196170, CARHR285290

Inositol transporter (4):
CARHR029210, CARHR129990, CARHR138410, CARHR222880

Monosaccharide transporter (3):
CARHR161070, CARHR021270, CARHR243630

Monosaccharide transporter (18):
CARHR008840 CARHR079740 CARHR079480 CARHR079490 CARHR185950 CARHR252800 CARHR096200 CARHR194150 CARHR008830 CARHR185940 CARHR252790 CARHR020030 CARHR068550 CARHR079500 CARHR008800 CARHR055870 CARHR079470 CARHR143410

Monosaccharide transporter (15):
CARHR007050 CARHR011500 CARHR033900 CARHR040360 CARHR070680 CARHR080460 CARHR095460 CARHR095470 CARHR103990 CARHR187060 CARHR187120 CARHR190270 CARHR228150 CARHR249630 CARHR275290

Polyol/monosaccharide transporter (6):
CARHR106430, CARHR094250, CARHR111450, CARHR106420, CARHR245020, CARHR109080

MapMan bin: Solute transport > carrier-mediated transport > MFS superfamily > SP family
Identifier: 24.2.2.1
Parent bin: Solute transport > carrier-mediated transport > MFS superfamily
Child terms with annotated genes: Solute transport > carrier-mediated transport > MFS superfamily > SP family > hexose transporter (SGB/GlcT) (2); Solute transport > carrier-mediated transport > MFS superfamily > SP family > hexose transporter (VGT) (3); Solute transport > carrier-mediated transport > MFS superfamily > SP family > inositol transporter (INT) (4); Solute transport > carrier-mediated transport > MFS superfamily > SP family > monosaccharide transporter (AZT) (3); Solute transport > carrier-mediated transport > MFS superfamily > SP family > monosaccharide transporter (ERD6) (18); Solute transport > carrier-mediated transport > MFS superfamily > SP family > monosaccharide transporter (STP) (15); Solute transport > carrier-mediated transport > MFS superfamily > SP family > polyol/monosaccharide transporter (PLT) (6)
